# Cysteine and methionine metabolism - Rhodoluna sp. KAS3
KEGG pathway rhok00270
Organism: Rhodoluna sp. KAS3 (Prokaryotes > Bacteria > Actinomycetota > Rhodoluna)
The steps and any description are KEGG's general ones. This genome's genes are matched to them by orthology.
Only part of this genome's gene assignments is listed here.
Class: Metabolism > Amino acid metabolism

## Cysteine biosynthesis, serine => cysteine (module M00021, complete in this genome)
1. L-Serine <=> O-Acetyl-L-serine. L-Serine + Acetyl-CoA <=> O-Acetyl-L-serine + CoA (R00586, EC 2.3.1.30). Catalysed by serine O-acetyltransferase: RKAS3_09150.
2. O-Acetyl-L-serine + Hydrogen sulfide => L-Cysteine. O-Acetyl-L-serine + Hydrogen sulfide <=> L-Cysteine + Acetate (R00897, EC 2.5.1.47). Catalysed by cysteine synthase: RKAS3_09140.

## Methionine biosynthesis, aspartate => homoserine => methionine (module M00017, partly present)
1. L-Aspartate => 4-Phospho-L-aspartate. Reaction R00480.
2. 4-Phospho-L-aspartate => L-Aspartate 4-semialdehyde. L-Aspartate 4-semialdehyde + Orthophosphate + NADP+ <=> 4-Phospho-L-aspartate + NADPH + H+ (R02291, EC 1.2.1.11). Catalysed by aspartate-semialdehyde dehydrogenase: asd (RKAS3_10610).
3. L-Aspartate 4-semialdehyde <=> L-Homoserine. L-Homoserine + NAD+ <=> L-Aspartate 4-semialdehyde + NADH + H+ (R01773, EC 1.1.1.3). Catalysed by homoserine dehydrogenase: thrA (RKAS3_03640). Alternatively: L-Homoserine + NADP+ <=> L-Aspartate 4-semialdehyde + NADPH + H+ (R01775, EC 1.1.1.3). Catalysed by homoserine dehydrogenase: thrA.
4. L-Homoserine <=> O-Succinyl-L-homoserine. Succinyl-CoA + L-Homoserine <=> CoA + O-Succinyl-L-homoserine (R01777, EC 2.3.1.46). Catalysed by homoserine O-acetyltransferase/O-succinyltransferase: metX (RKAS3_08860).
5. O-Succinyl-L-homoserine => L-Cystathionine. Reaction R03260.
6. From the product of step 3: L-Homoserine => O-Phospho-L-homoserine. ATP + L-Homoserine <=> ADP + O-Phospho-L-homoserine (R01771, EC 2.7.1.39). Catalysed by homoserine kinase: thrB (RKAS3_03660).
7. O-Phospho-L-homoserine => L-Cystathionine. Reaction R13363.
8. L-Cystathionine => L-Homocysteine. L-Cystathionine + H2O <=> L-Homocysteine + Ammonia + Pyruvate (R01286, EC 4.4.1.13). Catalysed by cysteine-S-conjugate beta-lyase: RKAS3_02860.
9. L-Homocysteine => L-Methionine. Reaction R00946 or R04405.

## Methionine degradation (module M00035, partly present)
1. L-Methionine => S-Adenosyl-L-methionine. Orthophosphate + Diphosphate + S-Adenosyl-L-methionine <=> ATP + L-Methionine + H2O (R00177, EC 2.5.1.6). Catalysed by S-adenosylmethionine synthetase: metK (RKAS3_06080).
2. S-Adenosyl-L-methionine => S-Adenosyl-L-homocysteine. Reaction R04858.
3. S-Adenosyl-L-homocysteine => L-Homocysteine. S-Adenosyl-L-homocysteine + H2O <=> Adenosine + L-Homocysteine (R00192, EC 3.13.2.1). Catalysed by adenosylhomocysteinase: ahcY_1 (RKAS3_02690), ahcY_2 (RKAS3_12350).
4. L-Serine + L-Homocysteine => L-Cystathionine. Reaction R01290.

## Further reactions
  L-Homoserine => O-Acetyl-L-homoserine. Acetyl-CoA + L-Homoserine <=> CoA + O-Acetyl-L-homoserine (R01776, EC 2.3.1.31). Catalysed by homoserine O-acetyltransferase/O-succinyltransferase: metX.
  2-Oxobutanoate <=> (S)-2-Aminobutanoate. (S)-2-Aminobutanoate + 2-Oxoglutarate <=> 2-Oxobutanoate + L-Glutamate (R10991, EC 2.6.1.42). Catalysed by branched-chain amino acid aminotransferase: ilvE (RKAS3_03130).
  O-Succinyl-L-homoserine => L-Homocysteine. O-Succinyl-L-homoserine + Hydrogen sulfide <=> L-Homocysteine + Succinate (R01288, EC 2.5.1.-). Catalysed by O-succinylhomoserine sulfhydrylase: metZ (RKAS3_02870).
  L-Cysteine <=> Pyruvate. L-Cysteine + H2O <=> Hydrogen sulfide + Pyruvate + Ammonia (R00782, EC 4.4.1.13). Catalysed by cysteine-S-conjugate beta-lyase: RKAS3_02860.
  Mercaptopyruvate => 3-Mercaptolactate. 3-Mercaptolactate + NAD+ <=> Mercaptopyruvate + NADH + H+ (R03104, EC 1.1.1.27). Catalysed by L-lactate dehydrogenase: ldh (RKAS3_00930).
  Mercaptopyruvate => Pyruvate. Mercaptopyruvate + Thioredoxin <=> Hydrogen sulfide + Pyruvate + Thioredoxin disulfide (R03105, EC 2.8.1.2). Catalysed by thiosulfate/3-mercaptopyruvate sulfurtransferase: sseA (RKAS3_06520).
  L-Cystine => Thiocysteine. L-Cystine + H2O <=> Pyruvate + Ammonia + Thiocysteine (R02408, EC 4.4.1.13). Catalysed by cysteine-S-conjugate beta-lyase: RKAS3_02860.
  O-Phospho-L-serine <=> 3-Phosphonooxypyruvate. O-Phospho-L-serine + 2-Oxoglutarate <=> 3-Phosphonooxypyruvate + L-Glutamate (R04173, EC 2.6.1.52). Catalysed by phosphoserine aminotransferase: serC (RKAS3_09790).
  3-Phosphonooxypyruvate <=> 3-Phospho-D-glycerate. 3-Phospho-D-glycerate + NAD+ <=> 3-Phosphonooxypyruvate + NADH + H+ (R01513, EC 1.1.1.95). Catalysed by D-3-phosphoglycerate dehydrogenase / 2-oxoglutarate reductase: RKAS3_03060.
  O-Phospho-L-serine => L-Cysteine. O-Phospho-L-serine + Hydrogen sulfide <=> L-Cysteine + Orthophosphate (R07274, EC 2.5.1.47). Catalysed by cysteine synthase: RKAS3_09140.

## Modules complete in this genome
  Cysteine biosynthesis, serine => cysteine (M00021)
